Organism: Litorivicinus lipolyticus. Proteins placed by automatic annotation (unreviewed entries).

Sub-pathway: FMN from riboflavin (ATP route)
Step 1 of 1: riboflavin kinase (EC 2.7.1.26); FAD synthase (EC 2.7.7.2). Genes: ribF (GH975_10130, A0A5Q2QCQ3)
  riboflavin + ATP = FMN + ADP + H(+) [RHEA:14357]
  FMN + ATP + H(+) = FAD + diphosphate [RHEA:17237]

Pathway: FMN biosynthesis (cofactor biosynthesis) in Litorivicinus lipolyticus.
